# Papln
Organism: Mus musculus (translated from human by orthology)
Identifier: B7ZN28

Regulation collected from pathway and interaction resources:
- Ar (Androgen receptor) regulates transcription of Papln [HTRIdb; PMID 20610535]